Glutathione metabolism in Entomobacter blattae

Class: Sulfur metabolism. Proteins placed by automatic annotation (unreviewed entries).

Member: glutathione gamma-glutamate hydrolase (EC 3.4.19.13); gamma-glutamyltransferase (EC 2.3.2.2). Genes: ggt (JGUZn3_18890, A0A7H1NTJ3)
  an S-substituted glutathione + H2O = an S-substituted L-cysteinylglycine + L-glutamate [RHEA:59468]
  glutathione + H2O = L-cysteinylglycine + L-glutamate [RHEA:28807]
  an N-terminal (5-L-glutamyl)-[peptide] + an alpha-amino acid = 5-L-glutamyl amino acid + an N-terminal L-alpha-aminoacyl-[peptide] [RHEA:23904]
